One subsystem of Path2Models BMID000000142002, a genome-scale metabolic model of Staphylococcus carnosus (strain TM300): 4 reactions and 3 genes.
The model assigns no subsystems; reactions are grouped by the KEGG pathway of their KEGG reaction, so a group may be only a fragment of its pathway. Arrows are two-way because the pipeline did not curate directions.

- 2 5'-deoxyadenosine + 2 L-methionine zwitterion + Lipoyl-[acp] ⇌ 2 S-adenosyl-L-methionine + 2 a sulfur acceptor + octanoyl-[acyl-carrier protein] in the intracellular. octanoyl-[acp]:sulfur sulfurtransferase (EC 2.8.1.8), encoded by Sca_0528.
- 2 5'-deoxyadenosine + 2 L-methionine zwitterion + a [lipoyl-carrier protein] N6-lipoyl-L-lysine ⇌ 2 S-adenosyl-L-methionine + Protein N6-(octanoyl)lysine + 2 a sulfur acceptor in the intracellular. protein N6-(octanoyl)lysine:sulfur sulfurtransferase (EC 2.8.1.8), encoded by Sca_0528.
- AMP + a [lipoyl-carrier protein] N6-lipoyl-L-lysine ⇌ lipoyl-AMP(1-) + apoprotein in the intracellular. R07771 (EC 2.7.7.63), encoded by Sca_0644 or Sca_1156.
- H(+) + lipoate + ATP ⇌ diphosphate(3-) + lipoyl-AMP(1-) in the intracellular. ATP:lipoate adenylyltransferase (EC 2.7.7.63), encoded by Sca_0644 or Sca_1156.

Genes: Sca_0528, Sca_0644, Sca_1156

Subsystem: Lipoic acid metabolism